L-alanine degradation via transaminase pathway in Brachionus calyciflorus

Class: Amino-acid degradation. Proteins placed by automatic annotation (unreviewed entries).

Sub-pathway: pyruvate from L-alanine
Step 1 of 1: alanine transaminase (EC 2.6.1.2). Genes: OXX778_LOCUS12428 (A0A814AYK0), OXX778_LOCUS22813 (A0A814RUB5)
  L-alanine + 2-oxoglutarate = pyruvate + L-glutamate [RHEA:19453]
